Phospholipid metabolism in Pseudomonas cremoricolorata

Class: Lipid metabolism. Proteins placed by automatic annotation (unreviewed entries).

Member: acyl phosphate:glycerol-3-phosphate acyltransferase (EC 2.3.1.275). Genes: plsY (LK03_07415, A0A089WKI7)
  an acyl phosphate + sn-glycerol 3-phosphate = a 1-acyl-sn-glycero-3-phosphate + phosphate [RHEA:34075]
Member: phosphate acyltransferase (EC 2.3.1.274). Genes: plsX (LK03_20925, A0A089WSJ2)
  a fatty acyl-[ACP] + phosphate = an acyl phosphate + holo-[ACP] [RHEA:42292]
